One subsystem of EMBL GEMs Niabella soli DSM 19437 JS13 8 DSM 19437, a genome-scale metabolic model of Niabella soli DSM 19437 JS13 8 DSM 19437: 44 reactions and 25 genes.
The model file names no subsystems; reactions are grouped by the subsystem or pathway that their identifiers have in BiGG, VMH, KEGG or MetaCyc, so a group may be only a fragment of its pathway.

1. Acetyl-CoA acyltransferase (hexadecanoyl-CoA), (r)
   3-Oxooctadecanoyl-CoA + CoA <=> Acetyl-CoA + Palmitoyl-CoA (n-C16:0CoA)  (cytosol)
   Genes: WP_025298697.1

2. Acetyl-CoA C-acetyltransferase, EC 2.3.1.9
   2 Acetyl-CoA <=> Acetoacetyl-CoA + CoA  (cytosol)
   Genes: WP_008588480.1 or WP_025298697.1

3. 3-hydroxyacyl-CoA dehydrogenase (acetoacetyl-CoA), EC 1.1.1.35
   Acetoacetyl-CoA + H+ + NADH <=> (S)-3-Hydroxybutanoyl-CoA + NAD+  (cytosol)
   Genes: WP_008585831.1 or WP_008586971.1 or WP_008586995.1

4. 3-hydroxyacyl-CoA dehydratase (3-hydroxybutanoyl-CoA), EC 4.2.1.55
   (S)-3-Hydroxybutanoyl-CoA <=> Crotonoyl-CoA + H2O  (cytosol)
   Genes: WP_008587488.1

5. Acyl-CoA dehydrogenase (butanoyl-CoA), EC 1.3.99.3
   Butanoyl-CoA + FAD <=> Crotonoyl-CoA + FADH2  (cytosol)
   Genes: WP_008584473.1

6. 3-ketoacyl-CoA thiolase, EC 2.3.1.9
   Acetoacetyl-CoA + CoA => 2 Acetyl-CoA  (cytosol)
   Genes: WP_025298697.1

7. Acetyl-CoA C-acyltransferase (butanoyl-CoA) (r), EC 2.3.1.9
   Acetyl-CoA + Butanoyl-CoA <=> 3-Oxohexanoyl-CoA + CoA  (cytosol)
   Genes: WP_008588480.1 or WP_025298697.1

8. 3-hydroxyacyl-CoA dehydrogenase (3-oxohexanoyl-CoA), EC 1.1.1.35
   3-Oxohexanoyl-CoA + H+ + NADH <=> (S)-3-Hydroxyhexanoyl-CoA + NAD+  (cytosol)
   Genes: WP_008585670.1 or WP_008585831.1 or WP_008586971.1 or WP_008586995.1

9. 3-hydroxyacyl-CoA dehydratase (3-hydroxyhexanoyl-CoA), EC 4.2.1.74
   (S)-3-Hydroxyhexanoyl-CoA <=> H2O + Trans-Hex-2-enoyl-CoA  (cytosol)
   Genes: WP_008587488.1

10. Acyl-CoA dehydrogenase (hexanoyl-CoA), EC 1.3.99.3
   FAD + Hexanoyl-CoA (n-C6:0CoA) <=> FADH2 + Trans-Hex-2-enoyl-CoA  (cytosol)
   Genes: WP_008584473.1

11. Acetyl-CoA C-acyltransferase (hexanoyl-CoA) (r), EC 2.3.1.9
   Acetyl-CoA + Hexanoyl-CoA (n-C6:0CoA) <=> 3-Oxooctanoyl-CoA + CoA  (cytosol)
   Genes: WP_008588480.1 or WP_025298697.1

12. 3-hydroxyacyl-CoA dehydrogenase (3-oxooctanoyl-CoA), EC 1.1.1.35
   3-Oxooctanoyl-CoA + H+ + NADH <=> (S)-3-Hydroxyoctanoyl-CoA + NAD+  (cytosol)
   Genes: WP_008585670.1 or WP_008585831.1 or WP_008586971.1 or WP_008586995.1

13. 3-hydroxyacyl-CoA dehydratase (3-hydroxyoctanoyl-CoA), EC 4.2.1.74
   (S)-3-Hydroxyoctanoyl-CoA <=> H2O + Trans-Oct-2-enoyl-CoA  (cytosol)
   Genes: WP_008587488.1

14. Acyl-CoA dehydrogenase (octanoyl-CoA), EC 1.3.99.3
   FAD + Octanoyl-CoA (n-C8:0CoA) <=> FADH2 + Trans-Oct-2-enoyl-CoA  (cytosol)
   Genes: WP_008584473.1

15. Acetyl-CoA C-acyltransferase (octanoyl-CoA) (r), EC 2.3.1.9
   Acetyl-CoA + Octanoyl-CoA (n-C8:0CoA) <=> 3-Oxodecanoyl-CoA + CoA  (cytosol)
   Genes: WP_008588480.1 or WP_025298697.1

16. 3-hydroxyacyl-CoA dehydrogenase (3-oxodecanoyl-CoA), EC 1.1.1.35
   3-Oxodecanoyl-CoA + H+ + NADH <=> (S)-3-Hydroxydecanoyl-CoA + NAD+  (cytosol)
   Genes: WP_008585670.1 or WP_008585831.1 or WP_008586971.1 or WP_008586995.1

17. 3-hydroxyacyl-CoA dehydratase (3-hydroxydecanoyl-CoA), EC 4.2.1.74
   (S)-3-Hydroxydecanoyl-CoA <=> Trans-Dec-2-enoyl-CoA + H2O  (cytosol)
   Genes: WP_008587488.1

18. Acyl-CoA dehydrogenase (decanoyl-CoA), EC 1.3.99.3
   Decanoyl-CoA (n-C10:0CoA) + FAD <=> Trans-Dec-2-enoyl-CoA + FADH2  (cytosol)
   Genes: WP_008584473.1

19. Acetyl-CoA C-acyltransferase (dodecanoyl-CoA) (r), EC 2.3.1.9
   Acetyl-CoA + Dodecanoyl-CoA (n-C12:0CoA) <=> 3-Oxotetradecanoyl-CoA + CoA  (cytosol)
   Genes: WP_008588480.1 or WP_025298697.1

20. 3-hydroxyacyl-CoA dehydrogenase (3-oxotetradecanoyl-CoA), EC 1.1.1.35
   3-Oxotetradecanoyl-CoA + H+ + NADH <=> (S)-3-Hydroxytetradecanoyl-CoA + NAD+  (cytosol)
   Genes: WP_008585670.1 or WP_008585831.1 or WP_008586971.1 or WP_008586995.1

21. 3-hydroxyacyl-CoA dehydratase (3-hydroxytetradecanoyl-CoA), EC 4.2.1.74
   (S)-3-Hydroxytetradecanoyl-CoA <=> H2O + Trans-Tetradec-2-enoyl-CoA  (cytosol)
   Genes: WP_008587488.1

22. Acyl-CoA dehydrogenase (tetradecanoyl-CoA), EC 1.3.99.3
   FAD + Tetradecanoyl-CoA (n-C14:0CoA) <=> FADH2 + Trans-Tetradec-2-enoyl-CoA  (cytosol)
   Genes: WP_008584473.1

23. 3-cis-2-trans-enoyl-CoA isomerase, EC 5.3.3.8
   Tetradecenoyl-CoA (n-C14:1CoA) <=> Trans-Tetradec-2-enoyl-CoA  (cytosol)
   Genes: WP_008587488.1

24. Acetyl-CoA C-acyltransferase (tetradecanoyl-CoA) (r), EC 2.3.1.9
   Acetyl-CoA + Tetradecanoyl-CoA (n-C14:0CoA) <=> 3-Oxohexadecanoyl-CoA + CoA  (cytosol)
   Genes: WP_008588480.1 or WP_025298697.1

25. 3-hydroxyacyl-CoA dehydrogenase (3-oxohexadecanoyl-CoA), EC 1.1.1.35
   3-Oxohexadecanoyl-CoA + H+ + NADH <=> (S)-3-Hydroxyhexadecanoyl-CoA + NAD+  (cytosol)
   Genes: WP_008585670.1 or WP_008585831.1 or WP_008586971.1 or WP_008586995.1

26. 3-hydroxyacyl-CoA dehydratase (3-hydroxyhexadecanoyl-CoA), EC 4.2.1.74
   (S)-3-Hydroxyhexadecanoyl-CoA <=> H2O + Trans-Hexadec-2-enoyl-CoA  (cytosol)
   Genes: WP_008587488.1

27. Acyl-CoA dehydrogenase (hexadecanoyl-CoA), EC 1.3.99.3
   FAD + Palmitoyl-CoA (n-C16:0CoA) <=> FADH2 + Trans-Hexadec-2-enoyl-CoA  (cytosol)
   Genes: WP_008584473.1

28. 3-cis-2-trans-enoyl-CoA isomerase, EC 5.3.3.8
   Hexadecenoyl-CoA (n-C16:1CoA) <=> Trans-Hexadec-2-enoyl-CoA  (cytosol)
   Genes: WP_008587488.1

29. Acetyl-CoA carboxylase, EC 6.4.1.2
   Acetyl-CoA + ATP + Bicarbonate => ADP + H+ + Malonyl-CoA + Phosphate  (cytosol)
   Genes: WP_008582032.1 and WP_008583700.1 and WP_008588426.1 and WP_008588427.1

30. Malonyl-CoA-ACP transacylase, EC 2.3.1.86
   Acyl carrier protein + Malonyl-CoA <=> CoA + Malonyl-[acyl-carrier protein]  (cytosol)
   Genes: WP_008588284.1

31. Beta-ketoacyl-ACP synthase, EC 2.3.1.86
   Acetyl-ACP + H+ + Malonyl-[acyl-carrier protein] => Acyl carrier protein + Acetoacetyl-ACP + CO2  (cytosol)
   Genes: WP_008584555.1 or WP_008586309.1 or WP_008586319.1 or WP_008587439.1 or WP_008587514.1 or WP_025298941.1 or (WP_008583053.1 and WP_008587439.1)

32. Acetyl-CoA ACP transacylase, EC 2.3.1.86
   Acyl carrier protein + Acetyl-CoA <=> Acetyl-ACP + CoA  (cytosol)
   Genes: WP_008583053.1 or WP_008584555.1 or WP_008586309.1 or WP_008586319.1 or WP_008586397.1 or WP_008587439.1 or WP_025298941.1 or (WP_008586397.1 and WP_008587437.1)

33. Beta-ketoacyl-ACP synthase (2), EC 2.3.1.180
   Acetyl-CoA + H+ + Malonyl-[acyl-carrier protein] => Acetoacetyl-ACP + CO2 + CoA  (cytosol)
   Genes: WP_008584555.1 or WP_008586207.1 or WP_008586309.1 or WP_008586397.1 or WP_008587439.1 or (WP_008583053.1 and WP_008587439.1)

34. 3-hydroxy-myristoyl-ACP synthesis
   Dodecanoyl-ACP (n-C12:0ACP) + 2 H+ + Malonyl-[acyl-carrier protein] + NADPH => (R)-3-Hydroxytetradecanoyl-[acyl-carrier protein] + Acyl carrier protein + CO2 + NADP+  (cytosol)
   Genes: (WP_008586944.1 and WP_008587514.1) or (WP_008586944.1 and WP_025298941.1) or (WP_008583053.1 and WP_008583957.1 and WP_008587439.1) or (WP_008583053.1 and WP_008586944.1 and WP_008587439.1)

35. Malonyl-ACP decarboxylase, EC 4.1.1.87
   H+ + Malonyl-[acyl-carrier protein] => Acetyl-ACP + CO2  (cytosol)
   Genes: WP_008584555.1 or WP_008586309.1 or WP_008587439.1 or WP_025298941.1

36. Acyl-CoA dehydrogenase (dodecanoyl-CoA), EC 1.3.99.3
   Dodecanoyl-CoA (n-C12:0CoA) + FAD => Trans-Dodec-2-enoyl-CoA + FADH2  (cytosol)
   Genes: WP_008584473.1

37. 3-hydroxyacyl-CoA dehydratase (3-hydroxydodecanoyl-CoA), EC 4.2.1.74
   (S)-3-Hydroxydodecanoyl-CoA <=> Trans-Dodec-2-enoyl-CoA + H2O  (cytosol)
   Genes: WP_008587488.1

38. Acyl-CoA dehydrogenase (octadecanoyl-CoA)
   FAD + Stearoyl-CoA (n-C18:0CoA) <=> FADH2 + Trans-Octadec-2-enoyl-CoA  (cytosol)
   Genes: WP_008584473.1

39. 3-cis-2-trans-enoyl-CoA isomerase, EC 5.3.3.8
   Octadecenoyl-CoA (n-C18:1CoA) <=> Trans-Octadec-2-enoyl-CoA  (cytosol)
   Genes: WP_008587488.1

40. 3-hydroxyacyl-CoA dehydratase (3-hydroxyoctadecanoyl-CoA), EC 4.2.1.134
   (S)-3-Hydroxyoctadecanoyl-CoA <=> H2O + Trans-Octadec-2-enoyl-CoA  (cytosol)
   Genes: WP_008587488.1

41. 3-hydroxyacyl-CoA dehydrogenase (3-oxooctadecanoyl-CoA), peroxisomal, EC 1.1.1.35
   3-Oxooctadecanoyl-CoA + H+ + NADH <=> (S)-3-Hydroxyoctadecanoyl-CoA + NAD+  (cytosol)
   Genes: WP_008585831.1 or WP_008586971.1 or WP_008586995.1

42. Acetyl-CoA C-acyltransferase (decanoyl-CoA) (r), EC 2.3.1.9
   3-Oxododecanoyl-CoA + CoA => Acetyl-CoA + Decanoyl-CoA (n-C10:0CoA)  (cytosol)
   Genes: WP_008588480.1 or WP_025298697.1

43. 3-hydroxyacyl-CoA dehydrogenase (3-oxododecanoyl-CoA), EC 1.1.1.35
   3-Oxododecanoyl-CoA + H+ + NADH <=> (S)-3-Hydroxydodecanoyl-CoA + NAD+  (cytosol)
   Genes: WP_008585670.1 or WP_008585831.1 or WP_008586971.1 or WP_008586995.1

44. 3-hydroxyacyl-CoA dehydrogenase (3-oxododecanoyl-CoA), EC 1.1.1.35
   (S)-3-Hydroxydodecanoyl-CoA + NAD+ => 3-Oxododecanoyl-CoA + H+ + NADH  (cytosol)

Genes: WP_008588480.1, WP_025298697.1, WP_008582032.1, WP_008583700.1, WP_008588426.1, WP_008588427.1, WP_008584473.1, WP_008583053.1, WP_008584555.1, WP_008586309.1, WP_008586319.1, WP_008586397.1, WP_008587439.1, WP_025298941.1, WP_008587437.1, WP_008587488.1, WP_008585831.1, WP_008586971.1, WP_008586995.1, WP_008585670.1, WP_008587514.1, WP_008586207.1, WP_008586944.1, WP_008583957.1, WP_008588284.1

Subsystem: Membrane Lipid Metabolism